HDLBP
Organism: Homo sapiens

Predicted complexes listed under this subunit:
1. HDLBP, CHKB [hu.MAP3]
2. CSDE1, HDLBP, ZNFX1 [hu.MAP2]